EMBL GEMs Erwinia amylovora CFBP1430: Carbohydrates and related molecules
Organism: Erwinia amylovora CFBP1430
6 reactions and 3 genes.
The model file names no subsystems; reactions are grouped by the subsystem or pathway that their identifiers have in BiGG, VMH, KEGG or MetaCyc, so a group may be only a fragment of its pathway.

reaction | equation | compartment | EC | gene rule | PMID
Beta glucosidase  cellobiose | H2O + Cellobiose => 2 D-Glucose | extracellular space | 3.2.1.21, 3.2.1.74 | ACFXQC_RS02785 | -
Beta glucosidase  methyl alpha D glucoside | H2O + Alpha Methyl D glucoside => D-Glucose + Methanol | extracellular space | 3.2.1.21 | ACFXQC_RS02785 | -
Beta glucosidase | H2O + Beta Methylglucoside => D-Glucose + Methanol | extracellular space | 3.2.1.21 | ACFXQC_RS02785 | -
FORAMD | H2O + Formamide => Formate + Ammonium | cytosol | 3.5.1.49 | ACFXQC_RS04505 | -
Inositol catabolic reactions  lumped | ATP + 2-Inosose => ADP + Dihydroxyacetone phosphate + 2 H+ + Malonate semialdehyde | cytosol | - | - | -
Maltodextrin glucosidase  dextrin | 2 H2O + Dextrin => 2 D-Glucose | cytosol | - | ACFXQC_RS09150 | -